EMBL GEMs Acetobacter cibinongensis 4H 1: Oxidative Phosphorylation
Organism: Acetobacter cibinongensis 4H 1
24 reactions and 26 genes.
The model file names no subsystems; reactions are grouped by the subsystem or pathway that their identifiers have in BiGG, VMH, KEGG or MetaCyc, so a group may be only a fragment of its pathway.

- 2 H+ [cytosol] + 0.5 O2 [cytosol] + Ubiquinol-8 [cytosol] => H2O [cytosol] + Ubiquinone-8 [cytosol] + 2 H+ [extracellular space]. Cytochrome oxidase bd (ubiquinol-8: 2 protons), encoded by WP_048839083.1 and WP_048839179.1.
- 2 H+ [cytosol] + 0.5 O2 [cytosol] + Ubiquinol-8 [cytosol] => H2O [cytosol] + Ubiquinone-8 [cytosol] + 2 H+ [periplasm]. Cytochrome oxidase bd (ubiquinol-8: 2 protons) (periplasm), encoded by (WP_048837902.1 and WP_048837903.1) or (WP_048839083.1 and WP_048839179.1).
- 4 H+ [cytosol] + 0.5 O2 [cytosol] + Ubiquinol-8 [cytosol] => H2O [cytosol] + Ubiquinone-8 [cytosol] + 4 H+ [periplasm]. Cytochrome oxidase bo3 (ubiquinol-8: 4 protons) (periplasm), encoded by WP_048839047.1 and WP_048839048.1 and WP_048839049.1 and WP_048839050.1.
- Formate [cytosol] + 3 H+ [cytosol] + Ubiquinone-8 [cytosol] => CO2 [cytosol] + Ubiquinol-8 [cytosol] + 2 H+ [extracellular space]. Formate dehydrogenase (quinone-8: 2 protons) (EC 1.2.2.1), encoded by WP_048839693.1 and WP_048839714.1 and WP_084597688.1.
- 2 H+ [cytosol] + Ubiquinone-8 [cytosol] + Formate [periplasm] => Ubiquinol-8 [cytosol] + CO2 [periplasm] + H+ [periplasm]. Formate dehydrogenase (quinone-8) (periplasm), encoded by WP_048839693.1 and WP_048839714.1 and WP_084597688.1.
- 2 H+ [cytosol] + Ubiquinone-8 [cytosol] + Formate [periplasm] => CO2 [cytosol] + Ubiquinol-8 [cytosol] + H+ [periplasm]. Formate dehydrogenase (quinone-8) (periplasm) (EC 1.2.2.1), encoded by WP_048839693.1 and WP_048839714.1 and WP_084597688.1.
- Glycerol 3-phosphate + Ubiquinone-8 => Dihydroxyacetone phosphate + Ubiquinol-8 in the cytosol. Glycerol-3-phosphate dehydrogenase (ubiquinone-8), encoded by WP_048839204.1.
- Ubiquinone-8 [cytosol] + D-Glucose [extracellular space] + H2O [extracellular space] => Ubiquinol-8 [cytosol] + D-Gluconate [extracellular space] + H+ [extracellular space]. Glucose dehydrogenase (ubiquinone-8 as acceptor), encoded by WP_084597577.1.
- Ubiquinone-8 [cytosol] + D-Glucose [periplasm] + H2O [periplasm] => Ubiquinol-8 [cytosol] + D-Gluconate [periplasm] + H+ [periplasm]. Glucose dehydrogenase (ubiquinone-8 as acceptor) (periplasm), encoded by WP_048838367.1 or WP_084597577.1.
- D-Lactate + Ubiquinone-8 => Pyruvate + Ubiquinol-8 in the cytosol. D-lactate dehydrogenase, encoded by WP_048838295.1.
- L-Lactate + Ubiquinone-8 => Pyruvate + Ubiquinol-8 in the cytosol. L-Lactate dehydrogenase (ubiquinone) (EC 1.1.2.3), encoded by WP_048838290.1.
- H+ + Nicotinamide adenine dinucleotide - reduced + Ubiquinone-8 => Nicotinamide adenine dinucleotide + Ubiquinol-8 in the cytosol. NADH dehydrogenase (ubiquinone-8 ), encoded by WP_048837418.1 or WP_048837502.1.
- H+ + Nicotinamide adenine dinucleotide phosphate - reduced + Ubiquinone-8 => Nicotinamide adenine dinucleotide phosphate + Ubiquinol-8 in the cytosol. NADPH Quinone Reductase (Ubiquinone-8), encoded by WP_048837571.1 or WP_048837846.1.
- H+ + Nicotinamide adenine dinucleotide phosphate - reduced + Ubiquinone => Nicotinamide adenine dinucleotide phosphate + Ubiquinol in the cytosol. QRr, encoded by WP_084597561.1.
- H+ + Nicotinamide adenine dinucleotide phosphate - reduced + Oxidized thioredoxin => Nicotinamide adenine dinucleotide phosphate + Reduced thioredoxin in the cytosol. Thioredoxin reductase (NADPH) (EC 1.8.1.9), encoded by WP_048837638.1 or WP_048838789.1 or WP_048838983.1 or (WP_048838789.1 and WP_048838914.1) or (WP_048838789.1 and WP_048838983.1).
- 2 H+ [cytosol] + Menaquinol 8 [cytosol] + 0.5 O2 [cytosol] => H2O [cytosol] + Menaquinone 8 [cytosol] + 2 H+ [periplasm]. Cytochrome oxidase bd (menaquinol-8: 2 protons) (periplasm), encoded by WP_048839083.1 and WP_048839179.1.
- Formate [cytosol] + 3 H+ [cytosol] + Menaquinone 8 [cytosol] => CO2 [cytosol] + Menaquinol 8 [cytosol] + 2 H+ [extracellular space]. Formate Dehydrogenase (menaquinone-8: 2 protons) (EC 1.2.2.1), encoded by WP_048839693.1 and WP_048839714.1 and WP_084597688.1.
- 2 H+ [cytosol] + Menaquinone 8 [cytosol] + Formate [periplasm] => Menaquinol 8 [cytosol] + CO2 [periplasm] + H+ [periplasm]. Formate Dehydrogenase (menaquinone-8) (periplasm), encoded by WP_048839693.1 and WP_048839714.1 and WP_084597688.1.
- 2 H+ [cytosol] + Menaquinone 8 [cytosol] + Formate [periplasm] => CO2 [cytosol] + Menaquinol 8 [cytosol] + H+ [periplasm]. Formate Dehydrogenase (menaquinone-8) (periplasm) (EC 1.2.2.1), encoded by WP_048839693.1 and WP_048839714.1 and WP_084597688.1.
- L-Lactate + Menaquinone 8 => Menaquinol 8 + Pyruvate in the cytosol. L-Lactate dehydrogenase (menaquinone) (EC 1.1.2.3), encoded by WP_048838290.1.
- H+ + Menaquinone 8 + Nicotinamide adenine dinucleotide - reduced => Menaquinol 8 + Nicotinamide adenine dinucleotide in the cytosol. NADH dehydrogenase (menaquinone-8 & 0 protons), encoded by WP_048837418.1 or WP_048837502.1 or WP_048838328.1.
- H+ + Menaquinone 8 + Nicotinamide adenine dinucleotide phosphate - reduced => Menaquinol 8 + Nicotinamide adenine dinucleotide phosphate in the cytosol. NADPH Quinone Reductase (Menaquinone-8), encoded by WP_048838328.1.
- 2-Demethylmenaquinone 8 + H+ + Nicotinamide adenine dinucleotide - reduced => 2-Demethylmenaquinol 8 + Nicotinamide adenine dinucleotide in the cytosol. NADH dehydrogenase (demethylmenaquinone-8 & 0 protons), encoded by WP_048837418.1 or WP_048837502.1.
- 2-Demethylmenaquinol 8 [cytosol] + Tetrathionate [periplasm] => 2-Demethylmenaquinone 8 [cytosol] + 2 H+ [periplasm] + 2 Thiosulfate [periplasm]. Tetrathionate Dehydrogenase Demethylmenaquinol 8 periplasm, no gene assigned.

Genes: WP_048839083.1, WP_048839179.1, WP_048837902.1, WP_048837903.1, WP_048839047.1, WP_048839048.1, WP_048839049.1, WP_048839050.1, WP_048839693.1, WP_048839714.1, WP_084597688.1, WP_048839204.1, WP_084597577.1, WP_048838367.1, WP_048838295.1, WP_048838290.1, WP_048837418.1, WP_048837502.1, WP_048838328.1, WP_048837571.1, WP_048837846.1, WP_084597561.1, WP_048837638.1, WP_048838789.1, WP_048838983.1, WP_048838914.1